# Porphyrin metabolism - Mammaliicoccus lentus
KEGG pathway mlen00860
Organism: Mammaliicoccus lentus (Prokaryotes > Bacteria > Bacilli > Mammaliicoccus)
The steps and any description are KEGG's general ones. This genome's genes are matched to them by orthology.
Class: Metabolism > Metabolism of cofactors and vitamins

Porphyrins are a group of chemical compounds with the backbone ring structure consisting of four linked pyrrole units. Metal complexes of porphyrins, as well as those of corrinoids with the one-carbon shorter ring structure, play important biological roles. They include iron-containing heme, magnesium-containing chlorophyll, nickel-containing coenzyme F430 and cobalt-containing cobamide (such as vitamin B12 coenzyme) as shown in this map.

## Heme biosynthesis, bacteria, glutamyl-tRNA => coproporphyrin III => heme (module M00926, complete in this genome)
1) L-Glutamyl-tRNA(Glu) => (S)-4-Amino-5-oxopentanoate. L-Glutamyl-tRNA(Glu) + NADPH + H+ <=> (S)-4-Amino-5-oxopentanoate + tRNA(Glu) + NADP+ (R04109, EC 1.2.1.70). Catalysed by glutamyl-tRNA reductase: H3V22_03415.
2) (S)-4-Amino-5-oxopentanoate => 5-Aminolevulinate. 5-Aminolevulinate <=> (S)-4-Amino-5-oxopentanoate (R02272, EC 5.4.3.8). Catalysed by glutamate-1-semialdehyde 2,1-aminomutase: hemL (H3V22_03390), H3V22_04565.
3) 5-Aminolevulinate => Porphobilinogen. 2 5-Aminolevulinate <=> Porphobilinogen + 2 H2O (R00036, EC 4.2.1.24). Catalysed by porphobilinogen synthase: hemB (H3V22_03395).
4) Porphobilinogen => Hydroxymethylbilane. 4 Porphobilinogen + H2O <=> Hydroxymethylbilane + 4 Ammonia (R00084, EC 2.5.1.61). Catalysed by hydroxymethylbilane synthase: hemC (H3V22_03405).
5) Hydroxymethylbilane => Uroporphyrinogen III. Hydroxymethylbilane <=> Uroporphyrinogen III + H2O (R03165, EC 4.2.1.75). Catalysed by uroporphyrinogen-III synthase: H3V22_03400.
6) Uroporphyrinogen III => Coproporphyrinogen III. Uroporphyrinogen III <=> Coproporphyrinogen III + 4 CO2 (R03197, EC 4.1.1.37). Catalysed by uroporphyrinogen decarboxylase: hemE (H3V22_04230).
7) Coproporphyrinogen III => Coproporphyrin III. Coproporphyrinogen III + 3 Oxygen <=> Coproporphyrin III + 3 Hydrogen peroxide (R04178, EC 1.3.3.15). Catalysed by protoporphyrinogen/coproporphyrinogen III oxidase: H3V22_04220.
8) Coproporphyrin III => Fe-coproporphyrin III. Fe-coproporphyrin III + 2 H+ <=> Coproporphyrin III + Fe2+ (R11329, EC 4.99.1.9). Catalysed by protoporphyrin/coproporphyrin ferrochelatase: H3V22_04225.
9) Fe-coproporphyrin III => Heme. Fe-coproporphyrin III + 2 Hydrogen peroxide <=> Heme + 2 CO2 + 4 H2O (R11522, EC 1.3.98.5). Catalysed by hydrogen peroxide-dependent heme synthase: H3V22_10430.

## Siroheme biosynthesis, glutamyl-tRNA => siroheme (module M00846, complete in this genome)
1) L-Glutamyl-tRNA(Glu) => (S)-4-Amino-5-oxopentanoate. Reaction R04109 (H3V22_03415), as in step 1 of module M00926.
2) (S)-4-Amino-5-oxopentanoate => 5-Aminolevulinate. Reaction R02272 (hemL, H3V22_04565), as in step 2 of module M00926.
3) 5-Aminolevulinate => Porphobilinogen. Reaction R00036 (hemB), as in step 3 of module M00926.
4) Porphobilinogen => Hydroxymethylbilane. Reaction R00084 (hemC), as in step 4 of module M00926.
5) Hydroxymethylbilane => Uroporphyrinogen III. Reaction R03165 (H3V22_03400), as in step 5 of module M00926.
6) Uroporphyrinogen III => Precorrin 2. 2 S-Adenosyl-L-methionine + Uroporphyrinogen III <=> 2 S-Adenosyl-L-homocysteine + Precorrin 2 (R03194, EC 2.1.1.107). Catalysed by uroporphyrin-III C-methyltransferase: cobA (H3V22_07835).
7) Precorrin 2 => Sirohydrochlorin. Precorrin 2 + NAD+ <=> Sirohydrochlorin + NADH + H+ (R03947, EC 1.3.1.76). Catalysed by precorrin-2 dehydrogenase: H3V22_07825.
8) Sirohydrochlorin => Siroheme. Siroheme + 2 H+ <=> Fe2+ + Sirohydrochlorin (R02864, EC 4.99.1.4). Catalysed by sirohydrochlorin ferrochelatase: H3V22_07830.

## Heme biosynthesis, plants and bacteria, glutamate => heme (module M00121, partly present)
1) L-Glutamate => L-Glutamyl-tRNA(Glu). Reaction R05578. No gene is listed for this step.
2) L-Glutamyl-tRNA(Glu) => (S)-4-Amino-5-oxopentanoate. Reaction R04109 (H3V22_03415), as in step 1 of module M00926.
3) (S)-4-Amino-5-oxopentanoate => 5-Aminolevulinate. Reaction R02272 (hemL, H3V22_04565), as in step 2 of module M00926.
4) 5-Aminolevulinate => Porphobilinogen. Reaction R00036 (hemB), as in step 3 of module M00926.
5) Porphobilinogen => Hydroxymethylbilane. Reaction R00084 (hemC), as in step 4 of module M00926.
6) Hydroxymethylbilane => Uroporphyrinogen III. Reaction R03165 (H3V22_03400), as in step 5 of module M00926.
7) Uroporphyrinogen III => Coproporphyrinogen III. Reaction R03197 (hemE), as in step 6 of module M00926.
8) Coproporphyrinogen III => Protoporphyrinogen IX. Reaction R03220 or R06895. No gene is listed for this step.
9) Protoporphyrinogen IX => Protoporphyrin. Protoporphyrinogen IX + 3 Oxygen <=> Protoporphyrin + 3 Hydrogen peroxide (R03222, EC 1.3.3.4). Catalysed by protoporphyrinogen/coproporphyrinogen III oxidase: H3V22_04220.
10) Protoporphyrin => Heme. Protoporphyrin + Fe2+ <=> Heme + 2 H+ (R00310, EC 4.98.1.1). Catalysed by protoporphyrin/coproporphyrin ferrochelatase: H3V22_04225.

## Further reactions
Uroporphyrinogen I => Coproporphyrinogen I. Uroporphyrinogen I <=> Coproporphyrinogen I + 4 CO2 (R04972, EC 4.1.1.37). Catalysed by uroporphyrinogen decarboxylase: hemE.
Heme => Heme O. Heme + H2O + trans,trans-Farnesyl diphosphate <=> Heme O + Diphosphate (R07411, EC 2.5.1.141). Catalysed by heme o synthase: H3V22_00040.
Heme O => Heme A. Heme O + H2O + 2 Acceptor <=> Heme A + 2 Reduced acceptor (R07412, EC 1.17.99.9). Catalysed by heme a synthase: H3V22_00035.
Heme => 5-Oxo-delta-bilirubin + Fe2+. Heme + 5 Reduced acceptor + 4 Oxygen <=> 5-Oxo-delta-bilirubin + Fe2+ + Formaldehyde + 5 Acceptor + 4 H2O (R10468, EC 1.14.99.48). Catalysed by heme oxygenase (staphylobilin-producing): H3V22_06945, H3V22_07340.

## Compounds on the reference map, across all species
L-Glutamate; Heme; Glycine; L-Threonine; Cobamide coenzyme; 5-Aminolevulinate; Bilirubin; Biliverdin; Cytochrome c; Cob(II)alamin; Siroheme; Cob(I)alamin; Porphobilinogen; Aquacob(III)alamin; Hydroxymethylbilane; Uroporphyrinogen III; Protoporphyrinogen IX; Hemoglobin; Chlorophyllide; Protoporphyrin; Precorrin 2; Uroporphyrin III; 4,5-Dioxopentanoate; Cyanocobalamin; Protochlorophyllide; L-Glutamyl-tRNA(Glu); Transferrin[Fe(II)]2; Dimethylbenzimidazole; Transferrin[Fe(III)]2; (R)-1-Aminopropan-2-ol; Coproporphyrinogen III; Aminoimidazole ribotide; Magnesium protoporphyrin; (S)-4-Amino-5-oxopentanoate; D-1-Aminopropan-2-ol O-phosphate; Magnesium protoporphyrin monomethyl ester; N1-(5-Phospho-alpha-D-ribosyl)-5,6-dimethylbenzimidazole; Chlorophyll a; Chlorophyll b; Uroporphyrinogen I; Uroporphyrin I; Coproporphyrinogen I; Coproporphyrin I; Coproporphyrin III; Precorrin 3A; Cobyrinate; Cobinamide; alpha-Ribazole; Coenzyme F430; Sirohydrochlorin; Apoferritin; Apotransferrin; Oxyhemoglobin; Myoglobin; Cytochrome a; Catalase; Peroxidase; (3Z)-Phycocyanobilin; Bilirubin beta-diglucuronide; L-Urobilinogen; I-Urobilinogen; D-Urobilinogen; L-Urobilin; Urobilin; D-Urobilin; Pheophytin a; Bacteriopheophytin; (3Z)-Phycoerythrobilin; (3Z)-Phytochromobilin; Precorrin 6Y; Precorrin 6X; Hydrogenobyrinate; Precorrin 3B; Precorrin 4; Precorrin 8X; Precorrin 5; Hydrogenobyrinate a,c diamide; Cob(II)yrinate a,c diamide; Cob(I)yrinate a,c diamide; Adenosyl cobyrinate a,c diamide; Adenosyl cobyrinate hexaamide; Adenosyl cobinamide; Adenosyl cobinamide phosphate; Adenosine-GDP-cobinamide; Bacteriochlorophyll a; Bacteriochlorophyll b; Cobalt-sirohydrochlorin; Cobalt-precorrin 4; Cobalt-precorrin 6; Cobalt-dihydro-precorrin 6; Cobalt-precorrin 8; 15,16-Dihydrobiliverdin; 13(1)-Hydroxy-magnesium-protoporphyrin IX 13-monomethyl ester; 13(1)-Oxo-magnesium-protoporphyrin IX 13-monomethyl ester; Divinylprotochlorophyllide; Divinyl chlorophyllide a; Divinylchlorophyll a; Zn-Bacteriochlorophyll a; L-Threonine O-3-phosphate; Fe2+; Fe3+; Heme A; Heme O; Cobalt-precorrin 5A; Cobalt-precorrin 5B; Cobalt-precorrin 7; 7(1)-Hydroxychlorophyllide a; Chlorophyllide b; Cobalt-factor III; Pheophorbide a; Red chlorophyll catabolite; Pyropheophorbide a; Primary fluorescent chlorophyll catabolite; 7(1)-Hydroxychlorophyll a; 3-Vinylbacteriochlorophyllide a; 3-Hydroxyethylbacteriochlorophyllide a; 3-Hydroxyethylchlorophyllide a; Bacteriochlorophyllide a; Bacteriochlorophyllide b; 8-Ethyl-12-methyl-3-vinylbacteriochlorophyllide d; Bacteriochlorophyllide d; Bacteriochlorophyllide c; Bacteriochlorophyll d; Bacteriochlorophyll c; Ferritin; 5-Oxo-delta-bilirubin; Geranylgeranyl bacteriochlorophyllide a; Fe-coproporphyrin III; 8,12-Diethyl-3-vinylbacteriochlorophyllide d; 12-Ethyl-8-propyl-3-vinylbacteriochlorophyllide d; 12-Ethyl-8-isobutyl-3-vinylbacteriochlorophyllide d; 8-Ethyl-12-methylbacteriochlorophyllide d; 8,12-Diethylbacteriochlorophyllide d; 12-Ethyl-8-propylbacteriochlorophyllide d; 12-Ethyl-8-isobutylbacteriochlorophyllide d; Geranylgeranyl bacteriochlorophyllide b; Nickel-sirohydrochlorin; Nickel-sirohydrochlorin a,c-diamide; 15,17(3)-Seco-F430-17(3)-acid; Bacteriochlorophyllide e; Biliverdin-IX-delta; Biliverdin-IX-beta; 5-Hydroxybenzimidazole; 12,18-Didecarboxysiroheme; Dihydro-heme d1; Heme d1; 5-Methoxybenzimidazole; 5-Methoxy-6-methylbenzimidazole

## Modules complete in this genome
Siroheme biosynthesis, glutamyl-tRNA => siroheme (M00846)
Heme biosynthesis, bacteria, glutamyl-tRNA => coproporphyrin III => heme (M00926)

## Related pathways
Purine metabolism; Alanine, aspartate and glutamate metabolism; Glycine, serine and threonine metabolism; Riboflavin metabolism
